A KEGG organism pathway
Organism: Moraxella nasicaprae (Prokaryotes > Bacteria > other Gammaproteobacteria > Moraxella)
Projected from a reference pathway through KEGG orthologs, so not all of it need apply to this organism.

Genes
mfd (LU297_09410): transcription-repair coupling factor [K03723; EC 5.6.2.4]
uvrA (LU297_04280): excinuclease ABC subunit UvrA [K03701]
uvrB (LU297_09115): excinuclease ABC subunit UvrB [K03702]
uvrC (LU297_06690): excinuclease ABC subunit UvrC [K03703]
polA (LU297_03850): DNA polymerase I [K02335; EC 2.7.7.7]
ligA (LU297_04590): NAD-dependent DNA ligase LigA [K01972; EC 6.5.1.2]

Name of this pathway: Nucleotide excision repair - Moraxella nasicaprae
KEGG pathway mnc03420
Class: Genetic Information Processing > Replication and repair

Nucleotide excision repair (NER) is a mechanism to recognize and repair bulky DNA damage caused by compounds, environmental carcinogens, and exposure to UV-light. In humans hereditary defects in the NER pathway are linked to at least three diseases: xeroderma pigmentosum (XP), Cockayne syndrome (CS), and trichothiodystrophy (TTD). The repair of damaged DNA involves at least 30 polypeptides within two different sub-pathways of NER known as transcription-coupled repair (TCR-NER) and global genome repair (GGR-NER). TCR refers to the expedited repair of lesions located in the actively transcribed strand of genes by RNA polymerase II (RNAP II). In GGR-NER the first step of damage recognition involves XPC-hHR23B complex together with XPE complex (in prokaryotes, uvrAB complex). The following steps of GGR-NER and TCR-NER are similar.
